Nicotinate and nicotinamide metabolism - Dictyostelium purpureum (cellular slime mold)
KEGG pathway dpp00760
Organism: Dictyostelium purpureum (cellular slime mold) (Eukaryotes > Protists > Amoebozoa > Dictyostelia)
Derived from the reference map by orthology, which does not show that the pathway is active here.
Class: Metabolism > Metabolism of cofactors and vitamins

## NAD biosynthesis, aspartate => quinolinate => NAD (module M00115, partly present)
(1) L-Aspartate => Iminoaspartate. Reaction R00481 or R07410 or R07407. No gene is listed for this step.
(2) Iminoaspartate => Quinolinate. Reaction R04292. No gene is listed for this step.
(3) Quinolinate => Nicotinate D-ribonucleotide. Nicotinate D-ribonucleotide + Diphosphate + CO2 <=> Quinolinate + 5-Phospho-alpha-D-ribose 1-diphosphate (R03348, EC 2.4.2.19). Catalysed by nicotinate-nucleotide pyrophosphorylase (carboxylating): DICPUDRAFT_59260.
(4) Nicotinate D-ribonucleotide <=> Deamino-NAD+. ATP + Nicotinate D-ribonucleotide <=> Diphosphate + Deamino-NAD+ (R03005, EC 2.7.7.1, 2.7.7.18). Catalysed by nicotinamide mononucleotide adenylyltransferase: DICPUDRAFT_159629.
(5) Deamino-NAD+ => NAD+. ATP + Deamino-NAD+ + L-Glutamine + H2O <=> AMP + Diphosphate + NAD+ + L-Glutamate (R00257, EC 6.3.5.1). Catalysed by NAD+ synthase (glutamine-hydrolysing): DICPUDRAFT_56621.

## Further reactions
* Nicotinate D-ribonucleotide <=> Nicotinate. Nicotinate D-ribonucleotide + Diphosphate + ADP + Orthophosphate <=> Nicotinate + 5-Phospho-alpha-D-ribose 1-diphosphate + ATP + H2O + H+ (R01724, EC 6.3.4.21). Catalysed by nicotinate phosphoribosyltransferase: DICPUDRAFT_154831.
* Nicotinate D-ribonucleotide => Nicotinate D-ribonucleoside. Nicotinate D-ribonucleotide + H2O <=> Nicotinate D-ribonucleoside + Orthophosphate (R03346, EC 3.1.3.5). Catalysed by 5'-nucleotidase: DICPUDRAFT_49670.
* Nicotinamide D-ribonucleotide <=> NAD+. ATP + Nicotinamide D-ribonucleotide <=> Diphosphate + NAD+ (R00137, EC 2.7.7.1, 2.7.7.18). Catalysed by nicotinamide mononucleotide adenylyltransferase: DICPUDRAFT_159629.
* NAD+ => NADP+. ATP + NAD+ <=> ADP + NADP+ (R00104, EC 2.7.1.23). Catalysed by NAD+ kinase: DICPUDRAFT_155765.
* NAD+ => Nicotinamide. NAD+ + Histone N6-acetyl-L-lysine + H2O <=> Nicotinamide + Histone-L-lysine + O-Acetyl-ADP-ribose + H+ (R10633, EC 2.3.1.286). Catalysed by NAD-dependent protein deacetylase sirtuin 1: DICPUDRAFT_84948; NAD-dependent protein deacetylase sirtuin 2: DICPUDRAFT_28319.
* NAD+ => Nicotinamide. NAD+ + Protein N6-acetyl-L-lysine + H2O <=> Nicotinamide + Protein lysine + O-Acetyl-ADP-ribose + H+ (R10634, EC 2.3.1.286). Catalysed by NAD-dependent protein deacetylase sirtuin 1: DICPUDRAFT_84948; NAD-dependent protein deacetylase sirtuin 2: DICPUDRAFT_28319.
* NAD+ <=> NADP+. NADPH + NAD+ + H+ <=> NADP+ + NADH + H+ (R13176, EC 7.1.1.1). Catalysed by proton-translocating NAD(P)+ transhydrogenase: DICPUDRAFT_159091.
* Nicotinamide D-ribonucleotide => Nicotinamide-beta-riboside. Nicotinamide D-ribonucleotide + H2O <=> Nicotinamide-beta-riboside + Orthophosphate (R02323, EC 3.1.3.5). Catalysed by 5'-nucleotidase: DICPUDRAFT_49670.
